Organism: Lolium perenne
Source: MapMan bin assignment (PLAZA 5.0)

Genes assigned to this bin (2):
- V3.Lp_chr2_0G5026
- V3.Lp_chr7_0.1G360

MapMan bin: Cellular respiration > tricarboxylic acid cycle > succinate dehydrogenase complex > components > component SDH8
Identifier: 2.3.6.1.8
Parent bin: Cellular respiration > tricarboxylic acid cycle > succinate dehydrogenase complex > components
